Pyruvate oxidation in Cereibacter sphaeroides KD131 KCTC 12085

Genome GCF_000021005.1 (Alphaproteobacteria); 5 of 10 orthologous groups present.

- AcoB, Pyruvate/2-oxoglutarate/acetoin dehydrogenase complex, dehydrogenase (E1) component, beta subunit (COG0022; EC 1.2.4.1): RSKD131_RS03860 (WP_002719638.1, 463 aa), RSKD131_RS13090 (WP_015921599.1, 727 aa)
- AceF, Pyruvate/2-oxoglutarate dehydrogenase complex, dihydrolipoamide acyltransferase (E2) component (COG0508; EC 2.3.1.12): RSKD131_RS03855 (WP_012643971.1, 442 aa), RSKD131_RS03860 (WP_002719638.1, 463 aa), RSKD131_RS11420 (WP_041670078.1, 509 aa)
- PorG, Pyruvate:ferredoxin oxidoreductase or related 2-oxoacid:ferredoxin oxidoreductase, gamma subunit (COG1014; EC 1.2.7.1): RSKD131_RS06110 (WP_015920631.1, 1128 aa), RSKD131_RS20815 (WP_015923219.1, 1119 aa)
- AcoA, TPP-dependent pyruvate or acetoin dehydrogenase subunit alpha (COG1071; EC 1.2.4.1): RSKD131_RS03865 (WP_002719639.1, 329 aa), RSKD131_RS13090 (WP_015921599.1, 727 aa)
- AceE, Pyruvate dehydrogenase complex, dehydrogenase (E1) component (COG2609; EC 1.2.4.1): RSKD131_RS21585 (WP_041671043.1, 788 aa)
Not found in this genome: PorA (COG0674), PorB (COG1013), PorD (COG1144), PflD (COG1882), PDC1 (COG3961)
